Pathway: Carbapenem biosynthesis - Oceanobacillus zhaokaii
KEGG pathway ocn00332
Organism: Oceanobacillus zhaokaii (Prokaryotes > Bacteria > Bacilli > Oceanobacillus)
Genes are placed on KEGG's reference pathway by orthology. The organism may not use every step.
Class: Metabolism > Biosynthesis of other secondary metabolites

Carbapenems are broad-spectrum beta-lactam antibiotics, which are often considered as the antibiotics of last resort. A naturally occurring carbapenem, thienamycin, was first discovered in Streptomyces cattleya. This diagram shows how a simple carbapenem, carbapenem-3-carboxylate, is synthesized from malonyl-CoA and pyrroline-5-carboxylate. For structurally complex carbapenems, such as thienamycin, olivanic acid, epi-thienamycin and carbapenems of the OA-6129 group, uncertainty remains about the mechanism and timing for the inversion of the C-5 carbapenam bridgehead, the desaturation of the C-2/C-3 bond and the attachment of the C-2 and C-6 side chains.

Reactions
  L-Glutamate => L-Glutamyl 5-phosphate. ATP + L-Glutamate <=> ADP + L-Glutamyl 5-phosphate (R00239, EC 2.7.2.11). Catalysed by glutamate 5-kinase: CUC15_06625.
  L-Glutamyl 5-phosphate => L-Glutamate 5-semialdehyde. L-Glutamate 5-semialdehyde + Orthophosphate + NADP+ <=> L-Glutamyl 5-phosphate + NADPH + H+ (R03313, EC 1.2.1.41). Catalysed by glutamate-5-semialdehyde dehydrogenase: CUC15_06630.
